Organism: Phytophthora rubi. Proteins placed by automatic annotation (unreviewed entries).

Sub-pathway: (S)-tetrahydrodipicolinate from L-aspartate
Step 2 of 4: aspartate-semialdehyde dehydrogenase (EC 1.2.1.11). Genes: PR003_g13822 (A0A6A3N0F7)
  L-aspartate 4-semialdehyde + phosphate + NADP(+) = 4-phospho-L-aspartate + NADPH + H(+) [RHEA:24284]
Step 3 of 4: 4-hydroxy-tetrahydrodipicolinate synthase (EC 4.3.3.7). Genes: PR003_g5333 (A0A6A3N6F4)
  L-aspartate 4-semialdehyde + pyruvate = (2S,4S)-4-hydroxy-2,3,4,5-tetrahydrodipicolinate + H2O + H(+) [RHEA:34171]

Not placed at a step:
Other members. Genes: PR003_g9868 (A0A6A3MJH3)

Pathway: L-lysine biosynthesis via DAP pathway (amino-acid biosynthesis) in Phytophthora rubi.
